One subsystem of EMBL GEMs Zooshikella ganghwensis DSM 15267, a genome-scale metabolic model of Zooshikella ganghwensis DSM 15267: 97 reactions and 12 genes.
The model file names no subsystems; reactions are grouped by the subsystem or pathway that their identifiers have in BiGG, VMH, KEGG or MetaCyc, so a group may be only a fragment of its pathway.

reaction | equation | compartment | EC | gene rule | PMID
23cAMP transport via diffusion (extracellular to periplasm) | 2',3'-Cyclic AMP [extracellular space] ⇌ 2',3'-Cyclic AMP [periplasm] | several | - | - | -
23cCMP transport via diffusion (extracellular to periplasm) | 2',3'-Cyclic CMP [extracellular space] ⇌ 2',3'-Cyclic CMP [periplasm] | several | - | - | -
23cGMP transport via diffusion (extracellular to periplasm) | 2',3'-Cyclic GMP [extracellular space] ⇌ 2',3'-Cyclic GMP [periplasm] | several | - | - | -
23cUMP transport via diffusion (extracellular to periplasm) | 2',3'-Cyclic UMP [extracellular space] ⇌ 2',3'-Cyclic UMP [periplasm] | several | - | - | -
3 hydroxyphenylacetic acid transport via diffusion extracellular to periplasm | 3 Hydroxyphenylacetic acid [extracellular space] ⇌ 3 Hydroxyphenylacetic acid [periplasm] | several | - | WP_027710121.1 or WP_084611342.1 | -
N-acetyl-D-galactosamine 1-phosphate transport via diffusion (extracellular to periplasm) | N-Acetyl-D-galactosamine 1-phosphate [extracellular space] ⇌ N-Acetyl-D-galactosamine 1-phosphate [periplasm] | several | - | - | -
Acetate transport via diffusion (extracellular to periplasm) | Acetate [extracellular space] ⇌ Acetate [periplasm] | several | - | WP_027707149.1 or WP_084611285.1 | -
Adenine transport via diffusion (extracellular to periplasm) | Adenine [extracellular space] ⇌ Adenine [periplasm] | several | - | - | -
L-alanine transport via diffusion (extracellular to periplasm) | L-Alanine [extracellular space] ⇌ L-Alanine [periplasm] | several | - | - | -
AMP transport via diffusion (extracellular to periplasm) | AMP [extracellular space] ⇌ AMP [periplasm] | several | - | - | -
L-arginine transport via diffusion (extracellular to periplasm) | L-Arginine [extracellular space] ⇌ L-Arginine [periplasm] | several | - | WP_084611355.1 | -
L-asparagine transport via diffusion (extracellular to periplasm) | L-Asparagine [extracellular space] ⇌ L-Asparagine [periplasm] | several | - | - | -
Arsenite transport via diffusion (extracellular to periplasm) | Arsenite [extracellular space] ⇌ Arsenite [periplasm] | several | - | - | -
Butyrate transport via diffusion (extracellular to periplasm) | Butyrate (n-C4:0) [extracellular space] ⇌ Butyrate (n-C4:0) [periplasm] | several | - | WP_027707149.1 or WP_084611285.1 | -
Calcium (Ca+2) transport via diffusion (extracellular to periplasm) | Calcium [extracellular space] ⇌ Calcium [periplasm] | several | 3.6.3.8 | WP_027707149.1 or WP_084611285.1 | -
Cadmium (Cd+2) transport via diffusion (extracellular to periplasm) | Cadmium [extracellular space] ⇌ Cadmium [periplasm] | several | - | WP_027707149.1 or WP_084611285.1 | -
Choline transport via diffusion (extracellular to periplasm) | Choline [extracellular space] ⇌ Choline [periplasm] | several | - | - | -
Cellobiose transport transport via diffusion extracellular to periplasm | Cellobiose [extracellular space] ⇌ Cellobiose [periplasm] | several | - | WP_027710121.1 or WP_084611342.1 | -
Cellobiose transport via permease | Cellobiose [periplasm] → Cellobiose [cytosol] | several | - | - | -
Chloride (Cl-1) transport via diffusion (extracellular to periplasm) | Chloride [extracellular space] ⇌ Chloride [periplasm] | several | - | WP_027707149.1 or WP_084611285.1 | -
CMP transport via diffusion (extracellular to periplasm) | CMP [extracellular space] ⇌ CMP [periplasm] | several | - | - | -
CO2 transport via diffusion (extracellular to periplasm) | CO2 [extracellular space] ⇌ CO2 [periplasm] | several | - | WP_027707149.1 or WP_084611285.1 | -
Cobalt (Co+2) transport via diffusion (extracellular to periplasm) | Co2+ [extracellular space] ⇌ Co2+ [periplasm] | several | - | WP_027707149.1 or WP_084611285.1 | -
Copper (Cu+2) transport via diffusion (extracellular to periplasm) | Cu2+ [extracellular space] ⇌ Cu2+ [periplasm] | several | - | WP_027707149.1 or WP_084611285.1 | -
Copper (Cu+1) transport via diffusion (extracellular to periplasm) | Cu+ [extracellular space] ⇌ Cu+ [periplasm] | several | - | WP_027707149.1 or WP_084611285.1 | -
D-Alanine transport via diffusion (extracellular to periplasm) | D-Alanine [extracellular space] ⇌ D-Alanine [periplasm] | several | - | - | -
DAMP transport via diffusion (extracellular to periplasm) | DAMP [extracellular space] ⇌ DAMP [periplasm] | several | - | - | -
D-arabinose transport via diffusion (extracellular to periplasm) | D Arabinose [extracellular space] ⇌ D Arabinose [periplasm] | several | - | WP_027710121.1 or WP_084611342.1 | -
Decanoate transport via diffusion (extracellular to periplasm) | Decanoate (n-C10:0) [extracellular space] ⇌ Decanoate (n-C10:0) [periplasm] | several | - | - | -
DCMP transport via diffusion (extracellular to periplasm) | DCMP [extracellular space] ⇌ DCMP [periplasm] | several | - | - | -
DGMP transport via diffusion (extracellular to periplasm) | DGMP [extracellular space] ⇌ DGMP [periplasm] | several | - | - | -
DIMP transport via diffusion (extracellular to periplasm) | DIMP [extracellular space] ⇌ DIMP [periplasm] | several | - | - | -
DTMP transport via diffusion (extracellular to periplasm) | DTMP [extracellular space] ⇌ DTMP [periplasm] | several | - | - | -
DUMP transport via diffusion (extracellular to periplasm) | DUMP [extracellular space] ⇌ DUMP [periplasm] | several | - | - | -
Ethanol transport via diffusion (extracellular to periplasm) | Ethanol [extracellular space] ⇌ Ethanol [periplasm] | several | - | WP_027707149.1 or WP_084611285.1 | -
Iron (II) transport via diffusion (extracellular to periplasm) | Fe2+ [extracellular space] ⇌ Fe2+ [periplasm] | several | - | WP_027707149.1 or WP_084611285.1 | -
Iron (III) transport via diffusion (extracellular to periplasm) | Fe3+ [extracellular space] ⇌ Fe3+ [periplasm] | several | - | WP_027707149.1 or WP_084611285.1 | -
Formamide transport via diffusion extracellular to periplasm | Formamide [extracellular space] ⇌ Formamide [periplasm] | several | - | WP_084611342.1 | -
Formate transport via diffusion (extracellular to periplasm) | Formate [extracellular space] ⇌ Formate [periplasm] | several | - | WP_027707149.1 or WP_084611285.1 | -
D-glucose 1-phosphate transport via diffusion | D-Glucose 1-phosphate [extracellular space] ⇌ D-Glucose 1-phosphate [periplasm] | several | - | - | -
Glycero-3-phosphoethanolamine transport via diffusion (extracellular to periplasm) | Sn-Glycero-3-phosphoethanolamine [extracellular space] ⇌ Sn-Glycero-3-phosphoethanolamine [periplasm] | several | - | - | -
D-galactose 1-phosphate transport via diffusion (extracellular to periplasm) | Alpha-D-Galactose 1-phosphate [extracellular space] ⇌ Alpha-D-Galactose 1-phosphate [periplasm] | several | - | - | -
D-gluconate transport via diffusion (extracellular to periplasm) | D-Gluconate [extracellular space] ⇌ D-Gluconate [periplasm] | several | - | - | -
Glucose transport via diffusion (extracellular to periplasm) | D-Glucose [extracellular space] ⇌ D-Glucose [periplasm] | several | - | WP_084611158.1 | -
D-glucuronat transport via diffusion (extracellular to periplasm) | D-Glucuronate [extracellular space] ⇌ D-Glucuronate [periplasm] | several | - | WP_027707149.1 or WP_084611285.1 | -
L-glutamine transport via diffusion (extracellular to periplasm) | L-Glutamine [extracellular space] ⇌ L-Glutamine [periplasm] | several | - | - | -
Glycine betaine transport via diffusion (extracellular to periplasm) | Glycine betaine [extracellular space] ⇌ Glycine betaine [periplasm] | several | - | - | -
Glycerol transport via diffusion (extracellular to periplasm) | Glycerol [extracellular space] ⇌ Glycerol [periplasm] | several | - | WP_027707149.1 or WP_084611285.1 | -
Glycine transport via diffusion (extracellular to periplasm) | Glycine [extracellular space] ⇌ Glycine [periplasm] | several | - | - | -
GMP transport via diffusion (extracellular to periplasm) | GMP [extracellular space] ⇌ GMP [periplasm] | several | - | - | -
Guanosine transport via diffusion (extracellular to periplasm) | Guanosine [extracellular space] ⇌ Guanosine [periplasm] | several | - | - | -
H2O transport via diffusion (extracellular to periplasm) | H2O [extracellular space] ⇌ H2O [periplasm] | several | - | WP_027706520.1 or WP_027707149.1 or WP_027707925.1 or WP_027708520.1 or WP_027708539.1 or WP_084611285.1 (can also be spontaneous) | -
Hydrogen transport via diffusion (extracellular to periplasm) | H2 [extracellular space] ⇌ H2 [periplasm] | several | - | WP_027707149.1 or WP_084611285.1 | -
L-histidine transport via diffusion (extracellular to periplasm) | L-Histidine [extracellular space] ⇌ L-Histidine [periplasm] | several | - | WP_027706538.1 | -
Proton transport via diffusion (extracellular to periplasm) | H+ [extracellular space] ⇌ H+ [periplasm] | several | - | WP_027707149.1 or WP_084611285.1 | -
Hypoxanthine transport via diffusion (extracellular to periplasm) | Hypoxanthine [extracellular space] ⇌ Hypoxanthine [periplasm] | several | - | WP_027707149.1 or WP_084611285.1 | -
L-isoleucine transport via diffusion (extracellular to periplasm) | L-Isoleucine [extracellular space] ⇌ L-Isoleucine [periplasm] | several | - | WP_027707149.1 or WP_084611285.1 | -
IMP transport via diffusion (extracellular to periplasm) | IMP [extracellular space] ⇌ IMP [periplasm] | several | - | - | -
Potassium transport via diffusion (extracellular to periplasm) | Potassium [extracellular space] ⇌ Potassium [periplasm] | several | - | WP_027707149.1 or WP_084611285.1 | -
L-alanyl-L-glutamate transport via diffusion (extracellular to periplasm) | L-alanine-L-glutamate [extracellular space] ⇌ L-alanine-L-glutamate [periplasm] | several | - | - | -
L-leucine transport via diffusion (extracellular to periplasm) | L-Leucine [extracellular space] ⇌ L-Leucine [periplasm] | several | - | WP_027707149.1 or WP_084611285.1 | -
L-lysine transport via diffusion (extracellular to periplasm) | L-Lysine [extracellular space] ⇌ L-Lysine [periplasm] | several | - | WP_027707149.1 or WP_084611285.1 or WP_084611355.1 | -
Melibiose transport via diffusion (extracellular to periplasm) | Melibiose [extracellular space] ⇌ Melibiose [periplasm] | several | - | - | -
Methanol transport via diffusion (extracellular to periplasm) | Methanol [extracellular space] ⇌ Methanol [periplasm] | several | - | WP_027707149.1 or WP_084611285.1 | -
L-methionine transport via diffusion (extracellular to periplasm) | L-Methionine [extracellular space] ⇌ L-Methionine [periplasm] | several | - | - | -
Magnesium (Mg+2) transport via diffusion (extracellular to periplasm) | Magnesium [extracellular space] ⇌ Magnesium [periplasm] | several | - | WP_027707149.1 or WP_084611285.1 | -
Manganese (Mn+2) transport via diffusion (extracellular to periplasm) | Mn2+ [extracellular space] ⇌ Mn2+ [periplasm] | several | - | WP_027707149.1 or WP_084611285.1 | -
Molybdate transport via diffusion (extracellular to periplasm) | Molybdate [extracellular space] ⇌ Molybdate [periplasm] | several | - | WP_027707149.1 or WP_084611285.1 | -
Nitrious oxide transport via diffusion (extracellular to periplasm) | Nitrous oxide [extracellular space] ⇌ Nitrous oxide [periplasm] | several | - | - | -
Sodium transport via diffusion (extracellular to periplasm) | Sodium [extracellular space] ⇌ Sodium [periplasm] | several | - | WP_027707149.1 or WP_084611285.1 | -
Ammonia transport via diffusion (extracellular to periplasm) | Ammonium [extracellular space] ⇌ Ammonium [periplasm] | several | - | WP_027707149.1 or WP_084611285.1 (can also be spontaneous) | -
Nickel transport via diffusion (extracellular to periplasm) | Nickel [extracellular space] ⇌ Nickel [periplasm] | several | - | WP_027707149.1 or WP_084611285.1 | -
Nitrite transport via diffusion (extracellular to periplasm) | Nitrite [extracellular space] ⇌ Nitrite [periplasm] | several | - | WP_027707149.1 or WP_084611285.1 | -
Nitrate transport via diffusion (extracellular to periplasm) | Nitrate [extracellular space] ⇌ Nitrate [periplasm] | several | - | WP_027707149.1 or WP_084611285.1 | -
Octanoate transport via diffusion (extracellular to periplasm) | Octanoate (n-C8:0) [extracellular space] ⇌ Octanoate (n-C8:0) [periplasm] | several | - | - | -
Phosphate transport via diffusion (extracellular to periplasm) | Phosphate [extracellular space] ⇌ Phosphate [periplasm] | several | - | WP_027707149.1 or WP_084611285.1 | -
Propionate transport via diffusion | Propionate (n-C3:0) [extracellular space] ⇌ Propionate (n-C3:0) [periplasm] | several | - | WP_027707149.1 or WP_084611285.1 | -
L-Prolinylglycine transport via diffusion (extracellular to periplasm) | L-Prolinylglycine [extracellular space] ⇌ L-Prolinylglycine [periplasm] | several | - | - | -
Pyruvate transport via diffusion (extracellular to periplasm) | Pyruvate [extracellular space] ⇌ Pyruvate [periplasm] | several | - | WP_027707149.1 or WP_084611285.1 | -
Ribose transport via diffusion (extracellular to periplasm) | D-Ribose [extracellular space] ⇌ D-Ribose [periplasm] | several | - | - | -
Salicin transport transport via diffusion extracellular to periplasm | Salicin [extracellular space] ⇌ Salicin [periplasm] | several | - | WP_027710121.1 or WP_084611342.1 | -
Sulfate transport via diffusion (extracellular to periplasm) | Sulfate [extracellular space] ⇌ Sulfate [periplasm] | several | - | WP_027707149.1 or WP_084611285.1 | -
Sucrose transport transport via diffusion (extracellular to periplasm) | Sucrose [extracellular space] ⇌ Sucrose [periplasm] | several | - | - | -
Sucrose transport via permease | Sucrose [periplasm] → Sucrose [cytosol] | several | - | - | -
Taurine transport via diffusion (extracellular to periplasm) | Taurine [extracellular space] ⇌ Taurine [periplasm] | several | - | WP_027707149.1 or WP_084611049.1 or WP_084611285.1 | -
Tetrathionate transport via diffusion extracellular to periplasm | Tetrathionate [extracellular space] ⇌ Tetrathionate [periplasm] | several | - | WP_084611342.1 | -
Thymidine transport via diffusion (extracellular to periplasm) | Thymidine [extracellular space] ⇌ Thymidine [periplasm] | several | - | - | -
Thiosulfate transport via diffusion (extracellular to periplasm) | Thiosulfate [extracellular space] ⇌ Thiosulfate [periplasm] | several | - | WP_027707149.1 or WP_084611285.1 | -
L-tyrosine transport via diffusion (extracellular to periplasm) | L-Tyrosine [extracellular space] ⇌ L-Tyrosine [periplasm] | several | - | WP_027706538.1 | -
UDP-N-acetyl-D-glucosamine transport via diffusion (extracellular to periplasm) | UDP-N-acetyl-D-glucosamine [extracellular space] ⇌ UDP-N-acetyl-D-glucosamine [periplasm] | several | - | - | -
UDP-N-acetyl-D-galactosamine transport via diffusion (extracellular to periplasm) | UDP-N-acetyl-D-galactosamine [extracellular space] ⇌ UDP-N-acetyl-D-galactosamine [periplasm] | several | - | - | -
UDPgalactose transport via diffusion (extracellular to periplasm) | UDPgalactose [extracellular space] ⇌ UDPgalactose [periplasm] | several | - | - | -
UDP-D-glucuronate transport via diffusion (extracellular to periplasm) | UDP-D-glucuronate [extracellular space] ⇌ UDP-D-glucuronate [periplasm] | several | - | - | -
UDPglucose transport via diffusion (extracellular to periplasm) | UDPglucose [extracellular space] ⇌ UDPglucose [periplasm] | several | - | - | -
L-valine transport via diffusion (extracellular to periplasm) | L-Valine [extracellular space] ⇌ L-Valine [periplasm] | several | - | WP_027707149.1 or WP_084611285.1 | -
XMP transport via diffusion (extracellular to periplasm) | Xanthosine 5'-phosphate [extracellular space] ⇌ Xanthosine 5'-phosphate [periplasm] | several | - | - | -
Zinc (Zn+2) transport via diffusion (extracellular to periplasm) | Zinc [extracellular space] ⇌ Zinc [periplasm] | several | - | WP_027707149.1 or WP_084611285.1 | -

Genes: WP_027710121.1, WP_084611342.1, WP_027707149.1, WP_084611285.1, WP_084611355.1, WP_084611158.1, WP_027706520.1, WP_027707925.1, WP_027708520.1, WP_027708539.1, WP_027706538.1, WP_084611049.1

Subsystem: Transport, Outer Membrane Porin